Cell cycle organisation > cell cycle control > regulation > MuvB/DREAM regulatory complexes
Cucumis sativus L., MapMan bin assignment (PLAZA 5.0)

Identifier: 13.1.2.1
Parent bin: Cell cycle organisation > cell cycle control > regulation
Child terms with annotated genes: Cell cycle organisation > cell cycle control > regulation > MuvB/DREAM regulatory complexes > component ALY (2); Cell cycle organisation > cell cycle control > regulation > MuvB/DREAM regulatory complexes > component LIN52-like (2); Cell cycle organisation > cell cycle control > regulation > MuvB/DREAM regulatory complexes > component TCX5/6 (2); Cell cycle organisation > cell cycle control > regulation > MuvB/DREAM regulatory complexes > E2F-DP dimer (4)

Cell cycle organisation > cell cycle control > regulation > MuvB/DREAM regulatory complexes > component ALY (2):
CsaV3_2G006500, CsaV3_3G014420

Cell cycle organisation > cell cycle control > regulation > MuvB/DREAM regulatory complexes > component LIN52-like (2):
CsaV3_6G010160, CsaV3_6G031550

Cell cycle organisation > cell cycle control > regulation > MuvB/DREAM regulatory complexes > component TCX5/6 (2):
CsaV3_1G045720 CsaV3_2G002160

Cell cycle organisation > cell cycle control > regulation > MuvB/DREAM regulatory complexes > E2F-DP dimer (4):
CsaV3_4G009290, CsaV3_6G041000, CsaV3_2G029450, CsaV3_6G038510
